ABC transporters - Aeromonas sanarellii
KEGG pathway asaa02010
Organism: Aeromonas sanarellii (Prokaryotes > Bacteria > other Gammaproteobacteria > Aeromonas)
Derived from the reference map by orthology, which does not show that the pathway is active here.
Class: Environmental Information Processing > Membrane transport

The ATP-binding cassette (ABC) transporters form one of the largest known protein families, and are widespread in bacteria, archaea, and eukaryotes. They couple ATP hydrolysis to active transport of a wide variety of substrates such as ions, sugars, lipids, sterols, peptides, proteins, and drugs. The structure of a prokaryotic ABC transporter usually consists of three components; typically two integral membrane proteins each having six transmembrane segments, two peripheral proteins that bind and hydrolyze ATP, and a periplasmic (or lipoprotein) substrate-binding protein. Many of the genes for the three components form operons as in fact observed in many bacterial and archaeal genomes. On the other hand, in a typical eukaryotic ABC transporter, the membrane spanning protein and the ATP-binding protein are fused, forming a multi-domain protein with the membrane-spanning domain (MSD) and the nucleotide-binding domain (NBD).

## Interactions and regulation (reference wiring, genes placed by orthology)
- Key: -> activation, -| inhibition, => induced expression, =| repressed expression, --- binding, -+- dissociation, ..> indirect effect, -/- lost interaction, ... state change.
- Sulfate/Thiosulfate is linked to the complex of KXJ75_20370 [cysA] + cysW + cysT (relation type not given)
- Orthophosphate is linked to the complex of pstB + pstA + KXJ75_15460 [pstC] + KXJ75_17450 [pstS] (relation type not given)
- Nitrate/Nitrite/Cyanate is linked to the complex of KXJ75_05035 [nrtC] + KXJ75_05030 [nrtB] + KXJ75_05025 [nrtA] (relation type not given)
- Orthophosphoric monoester is linked to the complex of KXJ75_23580 [phnC] + phnE + KXJ75_23575 [phnD] (relation type not given)
- L-Arginine is linked to the complex of KXJ75_20965 [artP] + artQ + artM + KXJ75_20960 [artI] (relation type not given)
- Thiamine is linked to the complex of thiQ + thiP + thiB (relation type not given)
- Fe3+ is linked to the complex of KXJ75_20980 [afuC] + KXJ75_20985 [afuB] + KXJ75_20990 [afuA] (relation type not given)
- Molybdate is linked to the complex of modF + modC + modB + modA (relation type not given)
- L-Cystine is linked to the complex of KXJ75_14770 [tcyC] + KXJ75_14775 [tcyB] + KXJ75_14780 [tcyA] (relation type not given)
- L-Amino acid is linked to the complex of KXJ75_17380 [aapP] + KXJ75_17385 [aapM] + KXJ75_17395 [aapJ] (relation type not given)
- Lipoprotein is linked to lolD (relation type not given)
- Putrescine is linked to the complex of KXJ75_23380 [potI] + potA + KXJ75_23395 [potF]/KXJ75_23400 [potF] + KXJ75_23385 [potH] (relation type not given)
- L-Arginine/L-Ornithine is linked to the complex of KXJ75_08950 [aotP] + KXJ75_08960 [aotQ] + KXJ75_08965 [aotM] + KXJ75_08935 [aotJ]/KXJ75_08955 [aotJ]/KXJ75_10015 [aotJ] (relation type not given)
- S-Methyl-L-cysteine is linked to the complex of KXJ75_24790 [yxeO] + KXJ75_24795 [yxeN] + KXJ75_24800 [yxeM] (relation type not given)
- Lipopolysaccharide is linked to the complex of lptB + lptG + lptF (relation type not given)
- Heme is linked to the complex of ccmA + ccmB + KXJ75_07065 [ccmC] (relation type not given)
- Maltose/Maltodextrin is linked to the complex of ugpC + malG + malF + malE (relation type not given)
- Galactose oligosaccharide/Cyclomaltodextrin/Maltodextrin is linked to ugpC (relation type not given)
- L-Valine/L-Leucine/L-Isoleucine is linked to the complex of KXJ75_24090 [livF] + livG + KXJ75_24080 [livM] + livH + KXJ75_24070 [livK] (relation type not given)
- Melibiose/Raffinose/Isomaltotriose is linked to KXJ75_22110 [msmE] (relation type not given)
- Mannitol/D-Sorbitol is linked to ugpC (relation type not given)
- D-Methionine is linked to the complex of metN + KXJ75_19415 [metI] + metQ/KXJ75_11125 [metQ]/KXJ75_14665 [metQ] (relation type not given)
- Urea is linked to the complex of urtE + urtD + urtC + urtB + urtA (relation type not given)
- Oligopeptide is linked to the complex of oppF + KXJ75_09310 [oppD] + oppC + oppB + KXJ75_09295 [oppA]/KXJ75_10735 [oppA]/KXJ75_20215 [oppA] (relation type not given)
- alpha,alpha-Trehalose/Maltose is linked to ugpC (relation type not given)
- Phospholipid is linked to the complex of mlaF + mlaE + mlaC + mlaD + KXJ75_22010 [mlaB] (relation type not given)
- Vitamin B12 is linked to the complex of KXJ75_14905 [btuD] + btuC + KXJ75_09100 [btuF] (relation type not given)
- Coelichelin/Fe-enterobactin is linked to the complex of KXJ75_09805 [fagD] + KXJ75_09825 [fepD] + KXJ75_09815 [fepC] + KXJ75_09820 [fepG] (relation type not given)
- Fe(III)hydroxamate is linked to the complex of KXJ75_24520 [fhuD] + fhuB + KXJ75_24515 [fhuC] (relation type not given)
- D-Glucose/D-Mannose is linked to KXJ75_23935 [gtsA] (relation type not given)
- Adenosine/Inosine/Uridine is linked to the complex of KXJ75_00810 [bmpA] + KXJ75_00795 [nupC] + KXJ75_00805 [nupA] + KXJ75_00800 [nupB] (relation type not given)
- Zinc cation is linked to the complex of znuC + znuB + znuA (relation type not given)
- L-Arabinose is linked to the complex of araG + araH + KXJ75_10050 [araF] (relation type not given)
- Methyl beta-D-galactoside is linked to the complex of mglA + mglC + mglB (relation type not given)
- AI-2/D-Ribose/D-Xylose is linked to the complex of rbsA + rbsC + rbsB (relation type not given)

## Genes
- KXJ75_20395: sulfate ABC transporter substrate-binding protein [K23163]
- cysT (KXJ75_20380): sulfate ABC transporter permease subunit CysT [K02046]
- cysW (KXJ75_20375): sulfate ABC transporter permease subunit CysW [K02047]
- KXJ75_20370: sulfate ABC transporter ATP-binding protein [K02045; EC 7.3.2.3]
- KXJ75_05025: ABC transporter substrate-binding protein [K15576]
- KXJ75_05030: ABC transporter permease [K15577]
- KXJ75_05035: ABC transporter ATP-binding protein [K15578; EC 7.3.2.4]
- modA (KXJ75_08440): molybdate ABC transporter substrate-binding protein [K02020]
- modB (KXJ75_08445): molybdate ABC transporter permease subunit [K02018]
- modC (KXJ75_08450): molybdenum ABC transporter ATP-binding protein [K02017; EC 7.3.2.5]
- modF (KXJ75_14685): molybdate ABC transporter ATP-binding protein ModF [K05776]
- KXJ75_20990: Fe(3+) ABC transporter substrate-binding protein [K02012]
- KXJ75_20985: iron ABC transporter permease [K02011]
- KXJ75_20980: ABC transporter ATP-binding protein [K02010; EC 7.2.2.7]
- thiB (KXJ75_19595): thiamine ABC transporter substrate binding subunit [K02064]
- thiP (KXJ75_19600): thiamine/thiamine pyrophosphate ABC transporter permease [K02063]
- thiQ (KXJ75_19605): thiamine ABC transporter ATP-binding protein [K02062; EC 7.6.2.15]
- KXJ75_23395: polyamine ABC transporter substrate-binding protein [K11073]
- KXJ75_23400: polyamine ABC transporter substrate-binding protein [K11073]
- KXJ75_23380: ABC transporter permease subunit [K11074]
- KXJ75_23385: ABC transporter permease subunit [K11075]
- potA (KXJ75_23390): polyamine ABC transporter ATP-binding protein [K11076; EC 7.6.2.16]
- malE (KXJ75_08860): maltose/maltodextrin ABC transporter substrate-binding protein MalE [K10108]
- malF (KXJ75_08865): maltose ABC transporter permease MalF [K10109]
- malG (KXJ75_08870): maltose ABC transporter permease MalG [K10110]
- ugpC (KXJ75_08875): sn-glycerol-3-phosphate ABC transporter ATP-binding protein UgpC [K10111; EC 7.5.2.-]
- ugpC (KXJ75_23175): sn-glycerol-3-phosphate ABC transporter ATP-binding protein UgpC [K10111; EC 7.5.2.-]
- KXJ75_22110: ABC transporter substrate-binding protein [K10117]
- mlaC (KXJ75_22005): phospholipid-binding protein MlaC [K07323]
- mlaD (KXJ75_22000): outer membrane lipid asymmetry maintenance protein MlaD [K02067]
- mlaE (KXJ75_21995): lipid asymmetry maintenance ABC transporter permease subunit MlaE [K02066]
- KXJ75_22010: STAS domain-containing protein [K07122]
- mlaF (KXJ75_21990): phospholipid ABC transporter ATP-binding protein MlaF [K02065]
- KXJ75_00810: BMP family ABC transporter substrate-binding protein [K07335]
- KXJ75_00800: ABC transporter permease [K23535]
- KXJ75_00795: ABC transporter permease [K23536]
- KXJ75_00805: ABC transporter ATP-binding protein [K23537]
- KXJ75_23935: ABC transporter substrate-binding protein [K17315]
- rbsB (KXJ75_12395): ribose ABC transporter substrate-binding protein RbsB [K10439]
- rbsC (KXJ75_12390): ribose ABC transporter permease [K10440]
- rbsA (KXJ75_12385): ribose ABC transporter ATP-binding protein RbsA [K10441; EC 7.5.2.7]
- rbsD (KXJ75_12380): D-ribose pyranase [K06726; EC 5.4.99.62]
- KXJ75_10050: arabinose ABC transporter substrate-binding protein [K10537]
- araH (KXJ75_10060): L-arabinose ABC transporter permease AraH [K10538]
- araG (KXJ75_10055): L-arabinose ABC transporter ATP-binding protein AraG [K10539; EC 7.5.2.12]
- mglB (KXJ75_23095): galactose/glucose ABC transporter substrate-binding protein MglB [K10540]
- mglC (KXJ75_23085): galactose/methyl galactoside ABC transporter permease MglC [K10541]
- mglA (KXJ75_23090): galactose/methyl galactoside ABC transporter ATP-binding protein MglA [K10542; EC 7.5.2.11]
- KXJ75_17450: phosphate ABC transporter substrate-binding protein PstS family protein [K02040]
- KXJ75_15460: ABC transporter permease subunit [K02037]
- pstA (KXJ75_15455): phosphate ABC transporter permease PstA [K02038]
- pstB (KXJ75_15450): phosphate ABC transporter ATP-binding protein PstB [K02036; EC 7.3.2.1]
- KXJ75_23575: putative selenate ABC transporter substrate-binding protein [K02044]
- phnE (KXJ75_23585): phosphonate ABC transporter, permease protein PhnE [K02042]
- KXJ75_23580: ATP-binding cassette domain-containing protein [K02041; EC 7.3.2.2]
- KXJ75_20960: lysine/arginine/ornithine ABC transporter substrate-binding protein [K09997]
- artM (KXJ75_20950): arginine ABC transporter permease ArtM [K09998]
- artQ (KXJ75_20955): arginine ABC transporter permease ArtQ [K09999]
- KXJ75_20965: ATP-binding cassette domain-containing protein [K10000; EC 7.4.2.1]
- KXJ75_17395: amino acid ABC transporter substrate-binding protein [K09969]
- KXJ75_17385: amino acid ABC transporter permease [K09971]
- KXJ75_17380: amino acid ABC transporter ATP-binding protein [K09972; EC 7.4.2.1]
- KXJ75_14780: amino acid ABC transporter substrate-binding protein [K02424]
- KXJ75_14775: amino acid ABC transporter permease [K10009]
- KXJ75_14770: amino acid ABC transporter ATP-binding protein [K10010; EC 7.4.2.1]
- KXJ75_24800: amino acid ABC transporter substrate-binding protein [K16961]
- KXJ75_24795: amino acid ABC transporter permease [K16962]
- KXJ75_24790: amino acid ABC transporter ATP-binding protein [K16963]
- KXJ75_08935: ABC transporter substrate-binding protein [K10022]
- KXJ75_08955: ABC transporter substrate-binding protein [K10022]
- KXJ75_10015: ABC transporter substrate-binding protein [K10022]
- KXJ75_08965: ABC transporter permease [K10023]
- KXJ75_08960: ABC transporter permease [K10024]
- KXJ75_08950: ABC transporter ATP-binding protein [K10025; EC 7.4.2.1]
- KXJ75_24070: branched-chain amino acid ABC transporter substrate-binding protein [K01999]
- livH (KXJ75_24075): high-affinity branched-chain amino acid ABC transporter permease LivH [K01997]
- KXJ75_24080: high-affinity branched-chain amino acid ABC transporter permease LivM [K01998]
- livG (KXJ75_24085): high-affinity branched-chain amino acid ABC transporter ATP-binding protein LivG [K01995]
- KXJ75_24090: ATP-binding cassette domain-containing protein [K01996]
- KXJ75_11125: MetQ/NlpA family ABC transporter substrate-binding protein [K02073]
- KXJ75_14665: hypothetical protein [K02073]
- metQ (KXJ75_19420): methionine ABC transporter substrate-binding lipoprotein MetQ [K02073]
- KXJ75_19415: ABC transporter permease [K02072]
- metN (KXJ75_19410): methionine ABC transporter ATP-binding protein MetN [K02071]
- urtA (KXJ75_13435): urea ABC transporter substrate-binding protein [K11959]
- urtB (KXJ75_13430): urea ABC transporter permease subunit UrtB [K11960]
- urtC (KXJ75_13425): urea ABC transporter permease subunit UrtC [K11961]
- urtD (KXJ75_13420): urea ABC transporter ATP-binding protein UrtD [K11962]
- urtE (KXJ75_13415): urea ABC transporter ATP-binding subunit UrtE [K11963]
- KXJ75_09295: oligopeptide ABC transporter substrate-binding protein OppA [K15580]
- KXJ75_10735: peptide ABC transporter substrate-binding protein [K15580]
- KXJ75_20215: oligopeptide ABC transporter substrate-binding protein OppA [K15580]
- oppB (KXJ75_09300): oligopeptide ABC transporter permease OppB [K15581]
- oppC (KXJ75_09305): oligopeptide ABC transporter permease OppC [K15582]
- KXJ75_09310: ABC transporter ATP-binding protein [K15583]
- oppF (KXJ75_09315): murein tripeptide/oligopeptide ABC transporter ATP binding protein OppF [K10823]
- KXJ75_10385: ABC transporter permease subunit [K19227]
- KXJ75_10380: ABC transporter permease subunit [K19228]
- KXJ75_10375: ATP-binding cassette domain-containing protein [K19229]
- KXJ75_10370: ABC transporter ATP-binding protein [K19230]
- KXJ75_04945: extracellular solute-binding protein [K13893]
- KXJ75_15735: extracellular solute-binding protein [K13893]
- KXJ75_04935: ABC transporter permease subunit [K13894]
- KXJ75_04940: ABC transporter permease subunit [K13895]
- KXJ75_09805: iron-siderophore ABC transporter substrate-binding protein [K25286]
- KXJ75_09825: amonabactin ABC transporter permease subunit 2 [K23186]
- KXJ75_09820: amonabactin ABC transporter permease subunit 1 [K23187]
- KXJ75_09815: amonabactin ABC transporter ATP-binding protein [K23188; EC 7.2.2.17, 7.2.2.-]
- KXJ75_24520: ABC transporter substrate-binding protein [K23227]
- fhuB (KXJ75_24525): Fe(3+)-hydroxamate ABC transporter permease FhuB [K23228]
- KXJ75_24515: ATP-binding cassette domain-containing protein [K10829; EC 7.2.2.16]
- KXJ75_09100: cobalamin-binding protein [K06858]
- btuC (KXJ75_14910): vitamin B12 ABC transporter permease BtuC [K06073]
- KXJ75_14905: ATP-binding cassette domain-containing protein [K06074; EC 7.6.2.8]
- znuA (KXJ75_21595): zinc ABC transporter substrate-binding protein ZnuA [K09815]
- znuB (KXJ75_21605): zinc ABC transporter permease subunit ZnuB [K09816]
- znuC (KXJ75_21600): zinc ABC transporter ATP-binding protein ZnuC [K09817; EC 7.2.2.20]
- lolD (KXJ75_10765): lipoprotein-releasing ABC transporter ATP-binding protein LolD [K09810; EC 7.6.2.-]
- ccmD (KXJ75_07070): heme exporter protein CcmD [K02196]
- KXJ75_07065: heme ABC transporter permease [K02195]
- ccmB (KXJ75_07060): heme exporter protein CcmB [K02194]
- ccmA (KXJ75_07055): cytochrome c biogenesis heme-transporting ATPase CcmA [K02193; EC 7.6.2.5]
- lptF (KXJ75_21345): LPS export ABC transporter permease LptF [K07091]
- lptG (KXJ75_21340): LPS export ABC transporter permease LptG [K11720]
- lptB (KXJ75_21965): LPS export ABC transporter ATP-binding protein [K06861; EC 7.5.2.5]
- KXJ75_18915: ABC transporter permease [K19341]
- KXJ75_18920: ABC transporter ATP-binding protein [K19340]
- ftsX (KXJ75_01670): permease-like cell division protein FtsX [K09811]
- ftsE (KXJ75_01665): cell division ATP-binding protein FtsE [K09812]
- msbA (KXJ75_15210): lipid A ABC transporter ATP-binding protein/permease MsbA [K11085; EC 7.5.2.6]
- KXJ75_12960: ATP-binding cassette domain-containing protein [K18890]
- KXJ75_14750: type I secretion system permease/ATPase [K12541]
- cydC (KXJ75_16820): cysteine/glutathione ABC transporter ATP-binding protein/permease CydC [K16012]
- cydD (KXJ75_16815): cysteine/glutathione ABC transporter permease/ATP-binding protein CydD [K16013]
- KXJ75_19715: MacB family efflux pump subunit [K05685; EC 7.6.2.-]
- KXJ75_24510: multidrug ABC transporter permease/ATP-binding protein [K06159]
